# Glycerophospholipid metabolism - Rickettsia canadensis CA410
KEGG pathway rcc00564
Organism: Rickettsia canadensis CA410 (Prokaryotes > Bacteria > Alphaproteobacteria > Rickettsia)
The steps and any description are KEGG's general ones. This genome's genes are matched to them by orthology.
Class: Metabolism > Lipid metabolism

[Phosphatidylethanolamine (PE) biosynthesis, PA => PS => PE (module M00093, complete in this genome)]
(1) Phosphatidate => CDP-diacylglycerol. CTP + Phosphatidate <=> Diphosphate + CDP-diacylglycerol (R01799, EC 2.7.7.41). Catalysed by phosphatidate cytidylyltransferase: RCA_02930.
(2) CDP-diacylglycerol => Phosphatidylserine. CDP-diacylglycerol + L-Serine <=> CMP + Phosphatidylserine (R01800, EC 2.7.8.8). Catalysed by CDP-diacylglycerol---serine O-phosphatidyltransferase: RCA_01320.
(3) Phosphatidylserine => Phosphatidylethanolamine. Phosphatidylserine <=> Phosphatidylethanolamine + CO2 (R02055, EC 4.1.1.65). Catalysed by phosphatidylserine decarboxylase: RCA_01315.

[Further reactions]
- Phosphatidylcholine => Phosphatidate. Phosphatidylcholine + H2O <=> Phosphatidate + Choline (R01310, EC 3.1.4.4). Catalysed by phospholipase D: RCA_04880.
- 1-Acyl-sn-glycerol 3-phosphate => Phosphatidate. Phosphatidate + CoA <=> 1-Acyl-sn-glycerol 3-phosphate + Acyl-CoA (R02241, EC 2.3.1.51). Catalysed by 1-acyl-sn-glycerol-3-phosphate acyltransferase: RCA_02285.
- Phosphatidylethanolamine => Phosphatidate. Phosphatidylethanolamine + H2O <=> Ethanolamine + Phosphatidate (R02051, EC 3.1.4.4). Catalysed by phospholipase D: RCA_04880.
- 2-Acyl-sn-glycero-3-phosphoethanolamine => Phosphatidylethanolamine. Acyl-[acyl-carrier protein] + 2-Acyl-sn-glycero-3-phosphoethanolamine <=> Acyl-carrier protein + Phosphatidylethanolamine (R04864, EC 2.3.1.40). Catalysed by acyl-[acyl-carrier-protein]-phospholipid O-acyltransferase / long-chain-fatty-acid--[acyl-carrier-protein] ligase: RCA_01570.
- CDP-diacylglycerol => Phosphatidylglycerophosphate. CDP-diacylglycerol + sn-Glycerol 3-phosphate <=> CMP + Phosphatidylglycerophosphate (R01801, EC 2.7.8.5). Catalysed by CDP-diacylglycerol---glycerol-3-phosphate 3-phosphatidyltransferase: RCA_00225.
- Phosphatidylglycerophosphate => Phosphatidylglycerol. Phosphatidylglycerophosphate + H2O <=> Phosphatidylglycerol + Orthophosphate (R02029, EC 3.1.3.27). Catalysed by phosphatidylglycerophosphatase A: RCA_04450.

[Modules complete in this genome]
- Phosphatidylethanolamine (PE) biosynthesis, PA => PS => PE (M00093)
